A KEGG organism pathway
Organism: Sphingomonas psychrotolerans (Prokaryotes > Bacteria > Alphaproteobacteria > Sphingomonas)
The steps and any description are KEGG's general ones. This genome's genes are matched to them by orthology.

## Genes
CVN68_08775: flagellar hook-basal body complex protein FliE [K02408]
fliE (CVN68_14455): flagellar hook-basal body complex protein FliE [K02408]
fliF (CVN68_08850): flagellar M-ring protein FliF [K02409]
fliF (CVN68_14450): flagellar M-ring protein FliF [K02409]
CVN68_08840: flagellar motor switch protein FliG [K02410]
fliG (CVN68_14445): flagellar motor switch protein FliG [K02410]
CVN68_08845: flagellar assembly protein FliH [K02411]
CVN68_14440: flagellar biosynthesis protein FliH [K02411]
CVN68_08975: flagellum-specific ATP synthase FliI [K02412; EC 7.4.2.8]
fliI (CVN68_14435): flagellum-specific ATP synthase FliI [K02412; EC 7.4.2.8]
CVN68_14430: hypothetical protein [K02413]
CVN68_08870: hypothetical protein [K02414]
CVN68_08915: flagellar basal body protein FliL [K02415]
CVN68_14420: flagellar basal body protein FliL [K02415]
fliM (CVN68_08920): flagellar motor switch protein FliM [K02416]
CVN68_14415: flagellar motor switch protein FliM [K02416]
CVN68_08765: flagellar motor switch protein FliN [K02417]
fliN (CVN68_08855): flagellar motor switch protein FliN [K02417]
fliN (CVN68_14410): flagellar motor switch protein FliN [K02417]
CVN68_07710: flagellar biosynthetic protein FliO [K02418]
CVN68_08760: hypothetical protein [K02418]
CVN68_14405: flagellar biogenesis protein [K02418]
fliP (CVN68_08755): flagellar biosynthetic protein FliP [K02419]
fliP (CVN68_14400): flagellar biosynthetic protein FliP [K02419]
CVN68_08780: flagellar biosynthetic protein FliQ [K02420]
fliQ (CVN68_14395): flagellar biosynthetic protein FliQ [K02420]
fliR (CVN68_08785): flagellar biosynthetic protein FliR [K02421]
fliR (CVN68_14390): flagellar biosynthetic protein FliR [K02421]
flhA (CVN68_08865): flagellar biosynthesis protein FlhA [K02400]
flhA (CVN68_14480): flagellar biosynthesis protein FlhA [K02400]
flhB (CVN68_08790): flagellar biosynthesis protein FlhB [K02401]
CVN68_14385: flagellar biosynthesis protein FlhB [K02401]
flgA (CVN68_08900): flagella basal body P-ring formation protein FlgA [K02386]
CVN68_14500: hypothetical protein [K02386]
CVN68_08830: flagellar biosynthesis protein FlgB [K02387]
flgB (CVN68_14515): flagellar basal body rod protein FlgB [K02387]
flgC (CVN68_08770): flagellar basal body rod protein FlgC [K02388]
flgC (CVN68_14520): flagellar basal body rod protein FlgC [K02388]
CVN68_08875: flagellar biosynthesis protein FlgD [K02389]
CVN68_14525: flagellar hook capping protein [K02389]
CVN68_08965: flagellar hook protein FlgE [K02390]
CVN68_14530: flagellar hook protein FlgE [K02390]
CVN68_08910: flagellar biosynthesis protein FlgF [K02391]
CVN68_14535: flagellar biosynthesis protein FlgF [K02391]
flgG (CVN68_08905): flagellar basal-body rod protein FlgG [K02392]
flgG (CVN68_14540): flagellar basal-body rod protein FlgG [K02392]
CVN68_08895: flagellar basal body L-ring protein [K02393]
CVN68_14545: flagellar biosynthesis protein FlgH [K02393]
flgI (CVN68_08805): flagellar biosynthesis protein FlgA [K02394]
CVN68_14550: flagellar biosynthesis protein FlgI [K02394]
CVN68_08810: flagellar biosynthesis protein FlgJ [K02395]
CVN68_14555: rod-binding protein [K02395]
CVN68_08960: flagellar biosynthesis protein FlgK [K02396]
flgK (CVN68_14560): flagellar hook-associated protein FlgK [K02396]
CVN68_08955: flagellin [K02397]
flgL (CVN68_14565): flagellar hook-associated protein 3 [K02397]
CVN68_08890: flagellin [K02406]
CVN68_14465: flagellin FliC [K02406]
CVN68_14380: flagellar hook protein [K02407]
CVN68_14375: flagellar export chaperone FliS [K02422]
motA (CVN68_08690): flagellar motor stator protein MotA [K02556]
CVN68_14510: biopolymer transporter ExbB [K02556]
motA (CVN68_14570): flagellar motor stator protein MotA [K02556]
CVN68_08740: flagellar motor protein MotB [K02557]
CVN68_14575: flagellar motor protein [K02557]
flgM (CVN68_14495): flagellar biosynthesis anti-sigma factor FlgM [K02398]
CVN68_05285: RNA polymerase sigma factor RpoD [K03086]
rpoN (CVN68_13445): RNA polymerase sigma-54 factor [K03092]
CVN68_14460: sigma-54-dependent Fis family transcriptional regulator [K10943]
CVN68_14475: FliA/WhiG family RNA polymerase sigma factor [K02405]
CVN68_14425: hypothetical protein

This pathway is Flagellar assembly - Sphingomonas psychrotolerans.
KEGG pathway sphc02040
Class: Cellular Processes > Cell motility
